One subsystem of EMBL GEMs Lacinutrix jangbogonensis PAMC 27137, a genome-scale metabolic model of Lacinutrix jangbogonensis PAMC 27137: 7 reactions and 7 genes.
The model file names no subsystems; reactions are grouped by the subsystem or pathway that their identifiers have in BiGG, VMH, KEGG or MetaCyc, so a group may be only a fragment of its pathway.

- Alpha-D-Ribose 5-phosphate ⇌ D-Ribulose 5-phosphate in the cytosol. Ribose-5-phosphate isomerase (EC 5.3.1.6), encoded by WP_034060456.1.
- D-Ribulose 5-phosphate ⇌ D-Xylulose 5-phosphate in the cytosol. Ribulose 5-phosphate 3-epimerase (EC 5.1.3.1), encoded by WP_034062290.1.
- Alpha-D-Ribose 5-phosphate + D-Xylulose 5-phosphate ⇌ Glyceraldehyde 3-phosphate + Sedoheptulose 7-phosphate in the cytosol. Transketolase (EC 2.2.1.1), encoded by WP_034057746.1 and WP_034057747.1.
- Glyceraldehyde 3-phosphate + Sedoheptulose 7-phosphate ⇌ D-Erythrose 4-phosphate + D-Fructose 6-phosphate in the cytosol. Transaldolase (EC 2.2.1.2), encoded by WP_034057926.1.
- Sedoheptulose 1,7-bisphosphate ⇌ Dihydroxyacetone phosphate + D-Erythrose 4-phosphate in the cytosol. Sedoheptulose 1,7-bisphosphate D-glyceraldehyde-3-phosphate-lyase (EC 4.1.2.13), encoded by WP_034062145.1.
- D-Erythrose 4-phosphate + D-Xylulose 5-phosphate ⇌ D-Fructose 6-phosphate + Glyceraldehyde 3-phosphate in the cytosol. Transketolase (EC 2.2.1.1), encoded by WP_034057746.1 and WP_034057747.1.
- ATP + Sedoheptulose 7-phosphate → ADP + H+ + Sedoheptulose 1,7-bisphosphate in the cytosol. Phosphofructokinase (s7p) (EC 2.7.1.11), encoded by WP_034058592.1.

Genes: WP_034062145.1, WP_034058592.1, WP_034062290.1, WP_034060456.1, WP_034057926.1, WP_034057746.1, WP_034057747.1

Subsystem: Pentose phosphate pathway